Amino sugar and nucleotide sugar metabolism - Nitrospira japonica
KEGG pathway nja00520
Organism: Nitrospira japonica (Prokaryotes > Bacteria > Nitrospirota > Nitrospira)
Derived from the reference map by orthology, which does not show that the pathway is active here.
Class: Metabolism > Glycan biosynthesis and metabolism

UDP-MurNAc biosynthesis, Fru-6P => UDP-MurNAc (module M00995, complete in this genome)
1) D-Fructose 6-phosphate => D-Glucosamine 6-phosphate. L-Glutamine + D-Fructose 6-phosphate <=> L-Glutamate + D-Glucosamine 6-phosphate (R00768, EC 2.6.1.16). Catalysed by glutamine---fructose-6-phosphate transaminase (isomerizing): glmS (NSJP_4090).
2) D-Glucosamine 6-phosphate <=> alpha-D-Glucosamine 1-phosphate. alpha-D-Glucosamine 1-phosphate <=> D-Glucosamine 6-phosphate (R02060, EC 5.4.2.10). Catalysed by phosphoglucosamine mutase: glmM (NSJP_3568).
3) alpha-D-Glucosamine 1-phosphate => N-Acetyl-alpha-D-glucosamine 1-phosphate. Acetyl-CoA + alpha-D-Glucosamine 1-phosphate <=> CoA + N-Acetyl-alpha-D-glucosamine 1-phosphate (R05332, EC 2.3.1.157). Catalysed by bifunctional UDP-N-acetylglucosamine pyrophosphorylase / glucosamine-1-phosphate N-acetyltransferase: glmU (NSJP_4091).
4) N-Acetyl-alpha-D-glucosamine 1-phosphate => UDP-N-acetyl-alpha-D-glucosamine. UTP + N-Acetyl-alpha-D-glucosamine 1-phosphate <=> Diphosphate + UDP-N-acetyl-alpha-D-glucosamine (R00416, EC 2.7.7.23). Catalysed by bifunctional UDP-N-acetylglucosamine pyrophosphorylase / glucosamine-1-phosphate N-acetyltransferase: glmU.
5) UDP-N-acetyl-alpha-D-glucosamine => UDP-N-acetyl-3-(1-carboxyvinyl)-D-glucosamine. Phosphoenolpyruvate + UDP-N-acetyl-alpha-D-glucosamine <=> UDP-N-acetyl-3-(1-carboxyvinyl)-D-glucosamine + Orthophosphate (R00660, EC 2.5.1.7). Catalysed by UDP-N-acetylglucosamine 1-carboxyvinyltransferase: murA (NSJP_2003).
6) UDP-N-acetyl-3-(1-carboxyvinyl)-D-glucosamine => UDP-N-acetylmuramate. UDP-N-acetylmuramate + NAD+ <=> UDP-N-acetyl-3-(1-carboxyvinyl)-D-glucosamine + NADH + H+ (R03191, EC 1.3.1.98). Catalysed by UDP-N-acetylmuramate dehydrogenase: murB (NSJP_1735). Alternatively: UDP-N-acetylmuramate + NADP+ <=> UDP-N-acetyl-3-(1-carboxyvinyl)-D-glucosamine + NADPH + H+ (R03192, EC 1.3.1.98). Catalysed by UDP-N-acetylmuramate dehydrogenase: murB.

UDP-Glc biosynthesis, Glc => UDP-Glc (module M00549, complete in this genome)
1) alpha-D-Glucose => alpha-D-Glucose 6-phosphate. ATP + alpha-D-Glucose <=> ADP + alpha-D-Glucose 6-phosphate (R01786, EC 2.7.1.2). Catalysed by glucokinase: glk (NSJP_1399). Alternatively: Polyphosphate + alpha-D-Glucose <=> Polyphosphate + alpha-D-Glucose 6-phosphate (R02189, EC 2.7.1.63). Catalysed by polyphosphate glucokinase: NSJP_1160.
2) alpha-D-Glucose 6-phosphate <=> D-Glucose 1-phosphate. D-Glucose 1-phosphate <=> alpha-D-Glucose 6-phosphate (R00959, EC 5.4.2.2). Catalysed by phosphoglucomutase: pgm (NSJP_2853); phosphomannomutase / phosphoglucomutase: algC (NSJP_4120).
3) D-Glucose 1-phosphate <=> UDP-glucose. UTP + D-Glucose 1-phosphate <=> Diphosphate + UDP-glucose (R00289, EC 2.7.7.9). Catalysed by UTP--glucose-1-phosphate uridylyltransferase: galU (NSJP_0023).

GDP-D-Rha4N biosynthesis, Fru-6P => GDP-D-Rha4N (module M01006, complete in this genome)
1) D-Fructose 6-phosphate <=> D-Mannose 6-phosphate. D-Mannose 6-phosphate <=> D-Fructose 6-phosphate (R00772, EC 5.3.1.8). Catalysed by mannose-1-phosphate guanylyltransferase / mannose-6-phosphate isomerase: cpsB (NSJP_4121).
2) D-Mannose 6-phosphate <=> D-Mannose 1-phosphate (R01818, EC 5.4.2.8). Catalysed by phosphomannomutase / phosphoglucomutase: algC.
3) D-Mannose 1-phosphate <=> GDP-mannose. GTP + D-Mannose 1-phosphate <=> Diphosphate + GDP-mannose (R00885, EC 2.7.7.13). Catalysed by mannose-1-phosphate guanylyltransferase: NSJP_0212; mannose-1-phosphate guanylyltransferase / mannose-6-phosphate isomerase: cpsB.
4) GDP-mannose => GDP-4-dehydro-6-deoxy-D-mannose. GDP-mannose <=> GDP-4-dehydro-6-deoxy-D-mannose + H2O (R00888, EC 4.2.1.47). Catalysed by GDPmannose 4,6-dehydratase: gmd (NSJP_3459).
5) GDP-4-dehydro-6-deoxy-D-mannose => GDP-4-amino-4,6-dideoxy-alpha-D-mannose. GDP-4-amino-4,6-dideoxy-alpha-D-mannose + 2-Oxoglutarate <=> GDP-4-dehydro-6-deoxy-D-mannose + L-Glutamate (R10460, EC 2.6.1.102). Catalysed by perosamine synthetase: NSJP_4034.

UDP-GlcA/GalA biosynthesis, UDP-Glc => UDP-GlcA => UDP-GalA (module M00999, complete in this genome)
1) UDP-glucose => UDP-glucuronate. UDP-glucose + H2O + 2 NAD+ <=> UDP-glucuronate + 2 NADH + 2 H+ (R00286, EC 1.1.1.22). Catalysed by UDPglucose 6-dehydrogenase: rkpK (NSJP_0779).
2) UDP-glucuronate <=> UDP-D-galacturonate (R01385, EC 5.1.3.6). Catalysed by UDP-glucuronate 4-epimerase: NSJP_0805.

UDP-MurNAc biosynthesis, anhMurNAc => UDP-MurNAc (module M00996, partly present)
1) 1,6-Anhydro-N-acetyl-beta-muramate => N-Acetylmuramic acid 6-phosphate. ATP + 1,6-Anhydro-N-acetyl-beta-muramate + H2O <=> ADP + N-Acetylmuramic acid 6-phosphate (R12755, EC 2.7.1.170). Catalysed by anhydro-N-acetylmuramic acid kinase: anmK (NSJP_1430).
2) N-Acetylmuramic acid 6-phosphate => N-Acetylmuramate. Reaction R11785. No gene is listed for this step.
3) N-Acetylmuramate => N-Acetylmuramic acid alpha-1-phosphate. N-Acetylmuramate + ATP <=> N-Acetylmuramic acid alpha-1-phosphate + ADP (R11024, EC 2.7.1.221). Catalysed by N-acetylmuramate 1-kinase: NSJP_0214.
4) N-Acetylmuramic acid alpha-1-phosphate => UDP-N-acetylmuramate. Reaction R11025. No gene is listed for this step.

Further reactions
* alpha-D-Galactose 1-phosphate <=> UDP-alpha-D-galactose. UDP-glucose + alpha-D-Galactose 1-phosphate <=> D-Glucose 1-phosphate + UDP-alpha-D-galactose (R00955, EC 2.7.7.12). Catalysed by UDPglucose--hexose-1-phosphate uridylyltransferase: galT (NSJP_0217).
* UDP-glucose <=> UDP-alpha-D-galactose (R00291, EC 5.1.3.2). Catalysed by UDP-glucose 4-epimerase: NSJP_0475, NSJP_4146, NSJP_4137.
* N-Acetyl-D-glucosamine => N-Acetyl-alpha-D-glucosamine 1-phosphate. N-Acetyl-D-glucosamine + ATP <=> N-Acetyl-alpha-D-glucosamine 1-phosphate + ADP (R08968, EC 2.7.1.162, 2.7.1.-). Catalysed by N-acetylmuramate 1-kinase: NSJP_0214.
* Chitobiose => N-Acetyl-D-glucosamine. Chitobiose + H2O <=> 2 N-Acetyl-D-glucosamine (R00022, EC 3.2.1.52). Catalysed by beta-N-acetylhexosaminidase: NSJP_2759, nagZ (NSJP_1319).
* alpha-D-Glucose 6-phosphate <=> beta-D-Fructose 6-phosphate (R02740, EC 5.3.1.9). Catalysed by glucose-6-phosphate isomerase: pgi (NSJP_2854).
* alpha-D-Glucose 6-phosphate <=> D-Fructose 6-phosphate (R13199, EC 5.3.1.9). Catalysed by glucose-6-phosphate isomerase: pgi.
* D-Glucose 1-phosphate <=> ADP-glucose. ATP + D-Glucose 1-phosphate <=> Diphosphate + ADP-glucose (R00948, EC 2.7.7.27). Catalysed by glucose-1-phosphate adenylyltransferase: glgC (NSJP_1201), glgC (NSJP_3086).
* D-Glucose 1-phosphate <=> CDP-glucose. CTP + D-Glucose 1-phosphate <=> Diphosphate + CDP-glucose (R00956, EC 2.7.7.33). Catalysed by glucose-1-phosphate cytidylyltransferase: NSJP_3818, rfbF (NSJP_4062).
* GDP-L-fucose <=> GDP-4-dehydro-6-deoxy-D-mannose. GDP-L-fucose + NADP+ <=> GDP-4-dehydro-6-deoxy-D-mannose + NADPH + H+ (R05692, EC 1.1.1.271). Catalysed by GDP-L-fucose synthase: fcl (NSJP_3458).

Other genes on the map
* NSJP_4163: putative dehydrogenase [K13018; EC 2.3.1.201]
* capL (NSJP_4012): Protein CapL [K02474; EC 1.1.1.136, 1.1.1.-]
* NSJP_1700: putative FMN reductase [K00523; EC 1.17.1.1]

Modules complete in this genome
* UDP-Glc biosynthesis, Glc => UDP-Glc (M00549)
* UDP-GlcNAc biosynthesis, prokaryotes, Fru-6P => UDP-GlcNAc (M00909)
* UDP-MurNAc biosynthesis, Fru-6P => UDP-MurNAc (M00995)
* UDP-GlcA/GalA biosynthesis, UDP-Glc => UDP-GlcA => UDP-GalA (M00999)
* GDP-D-Rha4N biosynthesis, Fru-6P => GDP-D-Rha4N (M01006)
* GDP-Man biosynthesis, Fru-6P => GDP-Man (M01000)
